Photosystem I in Phormidium yuhuli AB48

Genome GCF_023983615.1 (Cyanobacteriota); 16 of 17 orthologous groups present.

- PsaA, Photosystem I reaction center subunit A1, PsaA (COG5701): NEA10_RS08775 (WP_252664965.1, 751 aa)
- PsaB, Photosystem I reaction center subunit A2, PsaB (COG5702): NEA10_RS08780 (WP_252664966.1, 742 aa)
- PsaC, Photosystem I reaction center iron-sulfur center subunit VII, PsaC (COG5703): NEA10_RS15685 (WP_159783213.1, 81 aa)
- PsaD, Photosystem I reaction center subunit II, PsaD (COG5704): NEA10_RS15730 (WP_252662263.1, 142 aa)
- PsaE, Photosystem I reaction center subunit IV, PsaE (COG5705): NEA10_RS10790 (WP_252659738.1, 76 aa)
- PsaF, Photosystem I reaction center subunit III, PsaF (COG5706): NEA10_RS01650 (WP_252663484.1, 160 aa)
- PsaI, Photosystem I reaction center subunit VIII, PsaI (COG5707): NEA10_RS15035 (WP_252661950.1, 38 aa)
- PsaJ, Photosystem I reaction center subunit IX, PsaJ (COG5708): NEA10_RS01645 (WP_252663483.1, 42 aa)
- PsaK, Photosystem I reaction center subunit X, PsaK (COG5709): NEA10_RS04600 (WP_252664089.1, 86 aa), NEA10_RS17935 (WP_252665403.1, 90 aa)
- PsaL, Photosystem I reaction center subunit XI, PsaL (COG5710): NEA10_RS15030 (WP_252661948.1, 161 aa)
- PsaM, Photosystem I reaction center subunit XII, PsaM (COG5711): NEA10_RS03435 (WP_068788265.1, 29 aa)
- Ycf4, Photosystem I assembly protein Ycf4 (COG5712): NEA10_RS01620 (WP_252663481.1, 188 aa)
- Ycf3, Photosystem I assembly protein Ycf3, contains TPR repeats (COG5713): NEA10_RS02000 (WP_252663540.1, 1096 aa), NEA10_RS02045 (WP_252663547.1, 922 aa), NEA10_RS04890 (WP_252664140.1, 1043 aa), NEA10_RS06600 (WP_252664544.1, 1181 aa), NEA10_RS11175 (WP_252659952.1, 172 aa)
- Ycf37, Photosystem I assembly protein Ycf37, contains TPR repeats (COG5714): NEA10_RS06600 (WP_252664544.1, 1181 aa), NEA10_RS06875 (WP_252664592.1, 670 aa), NEA10_RS09660 (WP_252665133.1, 337 aa), NEA10_RS18130 (WP_252662740.1, 1098 aa), NEA10_RS18740 (WP_252662858.1, 180 aa), NEA10_RS19985 (WP_252663109.1, 1592 aa), NEA10_RS20280 (WP_252663161.1, 565 aa)
- Ycf33, Photosystem I auxiliary component Ycf33, involved in cyclic electron transport (COG5715): NEA10_RS13280 (WP_252661064.1, 74 aa)
- LHCA5, Photosystem I light harvesting complex protein, LHCA5/LHCA6/HLI5/Ycf17 family (COG5743): NEA10_RS03570 (WP_252663847.1, 70 aa), NEA10_RS04420 (WP_170187919.1, 57 aa), NEA10_RS08085 (WP_252664810.1, 47 aa), NEA10_RS14550 (WP_252661692.1, 67 aa), NEA10_RS15760 (WP_252662272.1, 387 aa), NEA10_RS20960 (WP_309494645.1, 73 aa)
Not found in this genome: PsaX (COG5745)
